Receptor: MUSK
Organism: Macaca mulatta

Ligands in cell-cell communication lists:
- AGRN: listed by ConnectomeDB2025; inferred from the human pair; PMID 8653787
- BMP4: listed by ConnectomeDB2025; inferred from the human pair; PMID 27601729
- HACL1: listed by ConnectomeDB2025; inferred from the human pair; PMID 15159418
- WNT11: listed by ConnectomeDB2025; inferred from the human pair; PMID 22309736
- WNT9A: listed by ConnectomeDB2025; inferred from the human pair; PMID 22309736